# Carbohydrate metabolism > gluconeogenesis > pyruvate orthophosphate dikinase activity > regulatory pyruvate orthophosphate dikinase kinase

Organism: Aquilegia oxysepala
Source: MapMan bin assignment (PLAZA 5.0)

Genes assigned to this bin (1):
- Aqoxy4G01996

Identifier: 3.10.2.2
Parent bin: Carbohydrate metabolism > gluconeogenesis > pyruvate orthophosphate dikinase activity
